Hexose metabolism in Cyclobacterium marinum DSM 745

Class: Carbohydrate metabolism. Proteins placed by automatic annotation (unreviewed entries).

Member: aldose 1-epimerase (EC 5.1.3.3). Genes: Cycma_4037 (G0J7B2)
  alpha-D-glucose = beta-D-glucose [RHEA:10264]
